Aminoacyl-tRNA biosynthesis - Wansuia hejianensis
KEGG pathway whj00970
Organism: Wansuia hejianensis (Prokaryotes > Bacteria > Clostridia > Wansuia)
Genes are placed on KEGG's reference pathway by orthology. The organism may not use every step.
Class: Genetic Information Processing > Translation

[Reactions]
* L-Tyrosine => L-Tyrosyl-tRNA(Tyr). ATP + L-Tyrosine + tRNA(Tyr) <=> AMP + Diphosphate + L-Tyrosyl-tRNA(Tyr) (R02918, EC 6.1.1.1). Catalysed by tyrosyl-tRNA synthetase: H9Q79_04090.
* L-Alanine => L-Alanyl-tRNA. ATP + L-Alanine + tRNA(Ala) <=> AMP + Diphosphate + L-Alanyl-tRNA (R03038, EC 6.1.1.7). Catalysed by alanyl-tRNA synthetase: alaS (H9Q79_04095).
* L-Arginine => L-Arginyl-tRNA(Arg). ATP + L-Arginine + tRNA(Arg) <=> AMP + Diphosphate + L-Arginyl-tRNA(Arg) (R03646, EC 6.1.1.19). Catalysed by arginyl-tRNA synthetase: argS (H9Q79_05990).
* L-Asparagine => L-Asparaginyl-tRNA(Asn). ATP + L-Asparagine + tRNA(Asn) <=> AMP + Diphosphate + L-Asparaginyl-tRNA(Asn) (R03648, EC 6.1.1.22). Catalysed by asparaginyl-tRNA synthetase: asnS (H9Q79_12985).
* L-Asparaginyl-tRNA(Asn) => L-Aspartyl-tRNA(Asn). L-Asparaginyl-tRNA(Asn) + L-Glutamate + Orthophosphate + ADP <=> L-Aspartyl-tRNA(Asn) + L-Glutamine + ATP + H2O (R04212, EC 6.3.5.6). Catalysed by aspartyl-tRNA(Asn)/glutamyl-tRNA(Gln) amidotransferase subunit A: gatA (H9Q79_04320); aspartyl-tRNA(Asn)/glutamyl-tRNA(Gln) amidotransferase subunit B: gatB (H9Q79_04325); aspartyl-tRNA(Asn)/glutamyl-tRNA(Gln) amidotransferase subunit C: gatC (H9Q79_04315).
* L-Cysteine => L-Cysteinyl-tRNA(Cys). ATP + L-Cysteine + tRNA(Cys) <=> AMP + Diphosphate + L-Cysteinyl-tRNA(Cys) (R03650, EC 6.1.1.16). Catalysed by cysteinyl-tRNA synthetase: H9Q79_01345.
* L-Glutamine => Glutaminyl-tRNA. ATP + L-Glutamine + tRNA(Gln) <=> AMP + Diphosphate + Glutaminyl-tRNA (R03652, EC 6.1.1.18). Catalysed by glutaminyl-tRNA synthetase: H9Q79_01410.
* Glutaminyl-tRNA => L-Glutamyl-tRNA(Gln). Glutaminyl-tRNA + L-Glutamate + Orthophosphate + ADP <=> L-Glutamyl-tRNA(Gln) + L-Glutamine + ATP + H2O (R03905, EC 6.3.5.7). Catalysed by aspartyl-tRNA(Asn)/glutamyl-tRNA(Gln) amidotransferase subunit A: gatA; aspartyl-tRNA(Asn)/glutamyl-tRNA(Gln) amidotransferase subunit B: gatB; aspartyl-tRNA(Asn)/glutamyl-tRNA(Gln) amidotransferase subunit C: gatC.
* Glycine => Glycyl-tRNA(Gly). ATP + Glycine + tRNA(Gly) <=> AMP + Diphosphate + Glycyl-tRNA(Gly) (R03654, EC 6.1.1.14). Catalysed by glycyl-tRNA synthetase: H9Q79_10855.
* L-Histidine => L-Histidyl-tRNA(His). ATP + L-Histidine + tRNA(His) <=> AMP + Diphosphate + L-Histidyl-tRNA(His) (R03655, EC 6.1.1.21). Catalysed by histidyl-tRNA synthetase: hisS (H9Q79_06075).
* L-Isoleucine => L-Isoleucyl-tRNA(Ile). ATP + L-Isoleucine + tRNA(Ile) <=> AMP + Diphosphate + L-Isoleucyl-tRNA(Ile) (R03656, EC 6.1.1.5). Catalysed by isoleucyl-tRNA synthetase: H9Q79_13620.
* L-Leucine => L-Leucyl-tRNA. ATP + L-Leucine + tRNA(Leu) <=> AMP + Diphosphate + L-Leucyl-tRNA (R03657, EC 6.1.1.4). Catalysed by leucyl-tRNA synthetase: H9Q79_05225.
* L-Lysine => L-Lysyl-tRNA. ATP + L-Lysine + tRNA(Lys) <=> AMP + Diphosphate + L-Lysyl-tRNA (R03658, EC 6.1.1.6). Catalysed by lysyl-tRNA synthetase, class II: lysS (H9Q79_12225).
* L-Methionine => L-Methionyl-tRNA. ATP + L-Methionine + tRNA(Met) <=> AMP + Diphosphate + L-Methionyl-tRNA (R03659, EC 6.1.1.10). Catalysed by methionyl-tRNA synthetase: metG (H9Q79_13565).
* L-Methionyl-tRNA + 10-Formyltetrahydrofolate <=> Tetrahydrofolate + N-Formylmethionyl-tRNA (R03940, EC 2.1.2.9). Catalysed by methionyl-tRNA formyltransferase: H9Q79_10800.
* L-Phenylalanine => L-Phenylalanyl-tRNA(Phe). ATP + L-Phenylalanine + tRNA(Phe) <=> AMP + Diphosphate + L-Phenylalanyl-tRNA(Phe) (R03660, EC 6.1.1.20). Catalysed by phenylalanyl-tRNA synthetase alpha chain: pheS (H9Q79_03240); phenylalanyl-tRNA synthetase beta chain: H9Q79_03245.
* L-Proline => L-Prolyl-tRNA(Pro). ATP + L-Proline + tRNA(Pro) <=> AMP + Diphosphate + L-Prolyl-tRNA(Pro) (R03661, EC 6.1.1.15). Catalysed by prolyl-tRNA synthetase: H9Q79_11330.
* L-Serine => L-Seryl-tRNA(Ser). ATP + L-Serine + tRNA(Ser) <=> AMP + Diphosphate + L-Seryl-tRNA(Ser) (R03662, EC 6.1.1.11). Catalysed by seryl-tRNA synthetase: serS (H9Q79_13840).
* L-Threonine => L-Threonyl-tRNA(Thr). ATP + L-Threonine + tRNA(Thr) <=> AMP + Diphosphate + L-Threonyl-tRNA(Thr) (R03663, EC 6.1.1.3). Catalysed by threonyl-tRNA synthetase: thrS (H9Q79_16740).
* L-Tryptophan => L-Tryptophanyl-tRNA(Trp). ATP + L-Tryptophan + tRNA(Trp) <=> AMP + Diphosphate + L-Tryptophanyl-tRNA(Trp) (R03664, EC 6.1.1.2). Catalysed by tryptophanyl-tRNA synthetase: trpS (H9Q79_07075).
* L-Valine => L-Valyl-tRNA(Val). ATP + L-Valine + tRNA(Val) <=> AMP + Diphosphate + L-Valyl-tRNA(Val) (R03665, EC 6.1.1.9). Catalysed by valyl-tRNA synthetase: H9Q79_11760.
* L-Aspartate => L-Aspartyl-tRNA(Asp). tRNA(Asp) + L-Aspartate + ATP <=> L-Aspartyl-tRNA(Asp) + Diphosphate + AMP (R05577, EC 6.1.1.12). Catalysed by aspartyl-tRNA synthetase: aspS (H9Q79_06070), aspS (H9Q79_16275).
* L-Glutamate => L-Glutamyl-tRNA(Glu). tRNA(Glu) + L-Glutamate + ATP <=> L-Glutamyl-tRNA(Glu) + Diphosphate + AMP (R05578, EC 6.1.1.17). Catalysed by glutamyl-tRNA synthetase: H9Q79_02350.
* L-Serine => L-Seryl-tRNA(Sec). ATP + L-Serine + tRNA(Sec) <=> AMP + Diphosphate + L-Seryl-tRNA(Sec) (R08218, EC 6.1.1.11). Catalysed by seryl-tRNA synthetase: serS.

[Other genes on the map]
* H9Q79_00645: tRNA-Ala [K14218]
* H9Q79_02770: tRNA-Ala [K14218]
* H9Q79_13990: tRNA-Ala [K14218]
* H9Q79_17495: tRNA-Ala [K14218]
* H9Q79_06390: tRNA-Arg [K14219]
* H9Q79_13830: tRNA-Arg [K14219]
* H9Q79_16415: tRNA-Arg [K14219]
* H9Q79_17295: tRNA-Arg [K14219]
* H9Q79_00660: tRNA-Asn [K14220]
* H9Q79_09540: tRNA-Asn [K14220]
* H9Q79_00795: tRNA-Asp [K14221]
* H9Q79_14005: tRNA-Asp [K14221]
* H9Q79_09530: tRNA-Cys [K14222]
* H9Q79_12305: tRNA-Gln [K14223]
* H9Q79_16425: tRNA-Gln [K14223]
* H9Q79_00780: tRNA-Glu [K14224]
* H9Q79_02895: tRNA-Glu [K14224]
* H9Q79_09535: tRNA-Glu [K14224]
* H9Q79_12090: tRNA-Glu [K14224]
* H9Q79_00220: tRNA-Gly [K14225]
* H9Q79_06645: tRNA-Gly [K14225]
* H9Q79_11080: tRNA-Gly [K14225]
* H9Q79_11085: tRNA-Gly [K14225]
* H9Q79_16410: tRNA-Gly [K14225]
* H9Q79_16420: tRNA-His [K14226]
* H9Q79_00650: tRNA-Ile [K14227]
* H9Q79_13995: tRNA-Ile [K14227]
* H9Q79_05435: tRNA-Leu [K14228]
* H9Q79_06590: tRNA-Leu [K14228]
* H9Q79_11195: tRNA-Leu [K14228]
* H9Q79_16435: tRNA-Leu [K14228]
* H9Q79_16830: tRNA-Leu [K14228]
* H9Q79_12765: tRNA-Lys [K14229]
* H9Q79_14035: tRNA-Lys [K14229]
* H9Q79_16430: tRNA-Lys [K14229]
* H9Q79_00790: tRNA-Ile [K14230]
* H9Q79_01575: tRNA-Met [K14230]
* H9Q79_09170: tRNA-Met [K14230]
* H9Q79_14025: tRNA-Met [K14230]
* H9Q79_00440: tRNA-Phe [K14231]
* H9Q79_14030: tRNA-Phe [K14231]
* H9Q79_03745: tRNA-Pro [K14232]
* H9Q79_12565: tRNA-Pro [K14232]
* H9Q79_16150: tRNA-Pro [K14232]
* H9Q79_16405: tRNA-Pro [K14232]
* H9Q79_00625: tRNA-Ser [K14233]
* H9Q79_00630: tRNA-Ser [K14233]
* H9Q79_09735: tRNA-Ser [K14233]
* H9Q79_13975: tRNA-Ser [K14233]
* H9Q79_00785: tRNA-Thr [K14234]
* H9Q79_01370: tRNA-Thr [K14234]
* H9Q79_02975: tRNA-Thr [K14234]
* H9Q79_14020: tRNA-Thr [K14234]
* H9Q79_01170: tRNA-Trp [K14235]
* H9Q79_11200: tRNA-Tyr [K14236]
* H9Q79_14015: tRNA-Tyr [K14236]
* H9Q79_00800: tRNA-Val [K14237]
* H9Q79_01380: tRNA-Val [K14237]
* H9Q79_01580: tRNA-Val [K14237]
* H9Q79_05675: tRNA-Val [K14237]
* H9Q79_14010: tRNA-Val [K14237]
